Protein glycosylation in Streptococcus symci

Class: Protein modification. Proteins placed by automatic annotation (unreviewed entries).

Member. Genes: gtfA (FJN11_01820, A0A501PD53)
  L-seryl-[protein] + UDP-N-acetyl-alpha-D-glucosamine = 3-O-[N-acetyl-alpha-D-glucosaminyl]-L-seryl-[protein] + UDP + H(+) [RHEA:59872]
Other members. Genes: gtf3 (FJN11_01755, A0A501PE81), gtfB (FJN11_01825, A0A501PEH3)
